Pathway: Streptomycin biosynthesis - Streptomyces sp. NL15-2K
KEGG pathway kbu00521
Organism: Streptomyces sp. NL15-2K (Prokaryotes > Bacteria > Actinomycetota > Streptomyces)
Derived from the reference map by orthology, which does not show that the pathway is active here.
Class: Metabolism > Biosynthesis of other secondary metabolites

Streptomycin is an aminocyclitol-aminoglycoside antibiotic produced by Streptomyces griseus. Streptomycin consists of aminocyclitol (streptidine), 6-deoxyhexose (streptose), and N-methyl-L-glucosamine moieties, which are formed by independent biosynthetic pathways. All of the moieties are derived from D-glucose. The streptidine moiety is synthesized via myo-inositol, which is then oxidized at C-1 and transaminated to give scyllo-inosamine. After phosphorylation, the compound is transamidinated by arginine. The same procedure is repeated at the C-3 position. The streptose moiety is made from D-glucose via a dTDP-glucose pathway. The exact biosynthetic route for the N-methyl-L-glucosamine moiety is unknown, though the biosynthetic gene cluster have been proposed.

dTDP-L-Rha biosynthesis, Glc-1P => dTDP-L-Rha (module M00793, complete in this genome)
Step 1: D-Glucose 1-phosphate => dTDP-glucose. dTTP + D-Glucose 1-phosphate <=> Diphosphate + dTDP-glucose (R02328, EC 2.7.7.24). Catalysed by glucose-1-phosphate thymidylyltransferase: Q4V64_03120, Q4V64_16720.
Step 2: dTDP-glucose => dTDP-4-oxo-6-deoxy-D-glucose. dTDP-glucose <=> dTDP-4-oxo-6-deoxy-D-glucose + H2O (R06513, EC 4.2.1.46). Catalysed by dTDP-glucose 4,6-dehydratase: rfbB (Q4V64_03115), rfbB (Q4V64_16715), Q4V64_29000, Q4V64_41245.
Step 3: dTDP-4-oxo-6-deoxy-D-glucose <=> dTDP-4-dehydro-beta-L-rhamnose (R06514, EC 5.1.3.13). Catalysed by dTDP-4-dehydrorhamnose 3,5-epimerase: rfbC (Q4V64_05935), rfbC (Q4V64_16700).
Step 4: dTDP-4-dehydro-beta-L-rhamnose => dTDP-L-rhamnose. dTDP-L-rhamnose + NADP+ <=> dTDP-4-dehydro-beta-L-rhamnose + NADPH + H+ (R02777, EC 1.1.1.133). Catalysed by dTDP-4-dehydrorhamnose reductase: rfbD (Q4V64_03110), rfbD (Q4V64_16710), Q4V64_41960.

Further reactions
  D-Glucose 6-phosphate <=> 1D-myo-Inositol 3-phosphate (R07324, EC 5.5.1.4). Catalysed by myo-inositol-1-phosphate synthase: Q4V64_25770, Q4V64_46065.
  1D-myo-Inositol 3-phosphate => myo-Inositol. 1D-myo-Inositol 3-phosphate + H2O <=> myo-Inositol + Orthophosphate (R01187, EC 3.1.3.25). Catalysed by myo-inositol-1(or 4)-monophosphatase: Q4V64_39095.
  myo-Inositol => 2,4,6/3,5-Pentahydroxycyclohexanone. myo-Inositol + NAD+ <=> 2,4,6/3,5-Pentahydroxycyclohexanone + NADH + H+ (R01183, EC 1.1.1.18). Catalysed by myo-inositol 2-dehydrogenase / D-chiro-inositol 1-dehydrogenase: Q4V64_42545, Q4V64_47880, Q4V64_47890, Q4V64_49460.
  D-Glucose => D-Glucose 6-phosphate. ATP + D-Glucose <=> ADP + D-Glucose 6-phosphate (R00299, EC 2.7.1.2). Catalysed by glucokinase: Q4V64_13270, Q4V64_23485, Q4V64_40270, Q4V64_42555, Q4V64_48750.

Compounds on the reference map, across all species
D-Glucose; D-Glucose 6-phosphate; D-Glucose 1-phosphate; myo-Inositol; Streptomycin; dTDP-4-dehydro-beta-L-rhamnose; 2,4,6/3,5-Pentahydroxycyclohexanone; dTDP-glucose; Streptidine 6-phosphate; Streptomycin 6-phosphate; 1-Amino-1-deoxy-scyllo-inositol; Dihydrostreptomycin 6-phosphate; 1-Amino-1-deoxy-scyllo-inositol 4-phosphate; 1-Guanidino-1-deoxy-scyllo-inositol 4-phosphate; 1D-1-Guanidino-3-amino-1,3-dideoxy-scyllo-inositol; dTDP-L-rhamnose; dTDP-L-dihydrostreptose; 1D-myo-Inositol 3-phosphate; 1-Guanidino-1-deoxy-scyllo-inositol; 1D-1-Guanidino-1-deoxy-3-dehydro-scyllo-inositol; O-(1->4)-alpha-L-Dihydrostreptosyl-streptidine 6-phosphate; NDP-N-methyl-L-glucosamine; N1-Amidinostreptamine 6-phosphate; dTDP-4-oxo-6-deoxy-D-glucose

Modules complete in this genome
  dTDP-L-Rha biosynthesis, Glc-1P => dTDP-L-Rha (M00793)

Drugs
  Streptomycin (INN)

Related pathways
  Polyketide sugar unit biosynthesis
